unsaturated, even numbered fatty acid β-oxidation

Organism: Trifolium pratense
Source: RedcloverCyc enzyme list, placed on PMN pathways by enzyme name (computationally predicted pathway/genome database)

Reactions in order:
1. a 2,3,4-saturated (3R)-3-hydroxyacyl-CoA <=> a 2,3,4-saturated (3S)-3-hydroxyacyl-CoA (EC 5.1.2.3; OHBUTYRYL-COA-EPIM-RXN)
   enzyme: 3-hydroxybutyryl-CoA epimerase, encoded by TP57577_TGAC_V2_GENE10042, TP57577_TGAC_V2_GENE3181, TP57577_TGAC_V2_GENE8650
2. a 2,3,4-saturated (3R)-3-hydroxyacyl-CoA => a (2E)-2-enoyl-CoA + H2O (EC 4.2.1.119; RXN-7699)
   enzyme: D-specific enoyl-CoA hydratase, encoded by TP57577_TGAC_V2_GENE38109, TP57577_TGAC_V2_GENE753, TP57577_TGAC_V2_GENE11332, TP57577_TGAC_V2_GENE3781, TP57577_TGAC_V2_GENE11328
3. a (2E,4Z)-2,4-dienoyl-CoA + NADPH + H+ => a (3E)-3-enoyl-CoA + NADP+ (EC 1.3.1.124; RXN-7835)
   enzyme: 2,4-dienoyl-CoA reductase, encoded by TP57577_TGAC_V2_GENE9418, TP57577_TGAC_V2_GENE7020
4. a (3E)-3-enoyl-CoA <=> a (2E)-2-enoyl-CoA (EC 5.3.3.8; RXN-7836)
   enzyme: enoyl-CoA isomerase, encoded by TP57577_TGAC_V2_GENE10042, TP57577_TGAC_V2_GENE15482, TP57577_TGAC_V2_GENE29043, TP57577_TGAC_V2_GENE3181, TP57577_TGAC_V2_GENE8650
5. a (2E)-2-enoyl-CoA + H2O <=> a 2,3,4-saturated (3S)-3-hydroxyacyl-CoA (EC 4.2.1.17; ENOYL-COA-HYDRAT-RXN)
   enzyme: enoyl-CoA hydratase, encoded by TP57577_TGAC_V2_GENE29078, TP57577_TGAC_V2_GENE10042, TP57577_TGAC_V2_GENE3181, TP57577_TGAC_V2_GENE8650
   follows step 2

Genes (13): TP57577_TGAC_V2_GENE10042, TP57577_TGAC_V2_GENE3181, TP57577_TGAC_V2_GENE8650, TP57577_TGAC_V2_GENE38109, TP57577_TGAC_V2_GENE753, TP57577_TGAC_V2_GENE11332, TP57577_TGAC_V2_GENE3781, TP57577_TGAC_V2_GENE11328, TP57577_TGAC_V2_GENE9418, TP57577_TGAC_V2_GENE7020, TP57577_TGAC_V2_GENE15482, TP57577_TGAC_V2_GENE29043, TP57577_TGAC_V2_GENE29078

Identifier: PWY-5138
Synonyms: fatty acid β-oxidation IV (unsaturated, even number)
Pathway class: Fatty Acid Degradation
Evidence in the reference record: computational

Summary (from the reference record of this pathway):
Some of the most prevalent fatty acids in lipid storage tissues, such as linoleate and α-linolenate, contain cis-double bonds on even-numbered carbons. When such fatty acids are processed by the first enzyme of the core β-oxidation pathway, short-chain acyl-CoA oxidase (see fatty acid β-oxidation II (peroxisome)), they are converted into a (2E,4Z)-2,4-dienoyl-CoA. This intermediate cannot proceed directly through the core β-oxidation pathway, and must be processed via either of two alternative routes. In the first route a (2E,4Z)-2,4-dienoyl-CoA enters the so called reductase/isomerase pathway, which involves the enzymes 2,4-dienoyl-CoA reductase and delta-3, delta2-enoyl-CoA isomerase. In this route the dienoyl-CoA is converted to a (2E)-2-enoyl-CoA, which can be processed further by the core β-oxidation pathway. Alternatively, a (2E,4Z)-2,4-dienoyl-CoA can be converted to a (2Z)-2-enoyl-CoA through one more cycle of core beta-oxidation pathway. A cis-2-enoyl-CoA cannot be completely degraded via the core β-oxidation pathway since its hydratation yields a 2,3,4-saturated (3R)-3-hydroxyacyl-CoA which is not a substrate for ENZRXN-12592. Thus, the D-3-hydroxyacyl-CoA enters the so called epimerase pathway that involves converting a 2,3,4-saturated (3R)-3-hydroxyacyl-CoA to a 2,3,4-saturated (3S)-3-hydroxyacyl-CoA by ENZRXN-12606. Alternatively, this conversion can be performed by two stereo-specific enoyl-CoA hydratases. The L-3-hydroxyacyl-CoA then returns to the core β-oxidation pathway for complete degradation. The ENZRXN-12609 and ENZRXN-12606 activities, together with two enzyme activities also found in the core β-oxidation pathway, namely ENZRXN-12601 (2-enoyl-CoA hydratase I) and ENZRXN-12592, are attributed to a single multifunctional protein (MFP). Studies in Cucumis sativus cotyledon suggested the epimerase pathway is much more effective than the reductase/isomerase pathway [PMID 1879422], whereas studies in Arabidopsis thaliana indicated that both pathways have a similar contribution [PMID 11080293].
